AGORA2 Curvibacter gracilis ATCC BAA 807: Fatty acid synthesis (part 2 of 2)
Organism: Curvibacter gracilis ATCC BAA 807
124 reactions and 83 genes.

72. enoyl-[acyl-carrier-protein] reductase (NADH) (n-C4:0) (EAR40x), EC 1.3.1.9
   But-2-enoyl-[acyl-carrier protein] + H+ + NADH -> Butyryl-ACP (n-C4:0ACP) + NAD+  (cytosol)
   Genes: L880_RS0114665 or L880_RS0104020

73. 3-oxoacyl-[acyl-carrier-protein] synthase (n-C6:0) (3OAS60), EC 2.3.1.41
   Butyryl-ACP (n-C4:0ACP) + H+ + Malonyl-[acyl-carrier protein] -> 3-Oxohexanoyl-[acyl-carrier protein] + acyl carrier protein + CO2  (cytosol)
   Genes: (L880_RS0105885 or L880_RS0111090) and L880_RS0111070

74. 3-oxoacyl-[acyl-carrier-protein] reductase (n-C6:0) (3OAR60), EC 1.1.1.100
   3-Oxohexanoyl-[acyl-carrier protein] + H+ + NADPH <-> (R)-3-Hydroxyhexanoyl-[acyl-carrier protein] + NADP+  (cytosol)
   Genes: L880_RS0117445 or L880_RS0107955 or L880_RS0123515 or L880_RS0115935 or L880_RS0111080 or L880_RS0116065 or L880_RS0113450 or L880_RS0116955 or L880_RS0113995 or L880_RS0106270 or L880_RS0119645 or L880_RS0130245 or L880_RS0112950 or L880_RS0123415 or L880_RS0116890 or L880_RS0123820 or L880_RS0115890 or L880_RS0106695 or L880_RS0103505

75. 4-methyl-trans-pent-2-enoyl-ACPNAD+ oxidoreductase (A-specific) (EAR4M5x), EC 1.3.1.9
   4-methyl-trans-pent-2-enoyl-ACP + H+ + NADH -> 4-methyl-pentanoyl-ACP + NAD+  (cytosol)
   Genes: L880_RS0114665 or L880_RS0104020

76. 4-methyl-pentanoyl-ACPmalonyl-[acyl-carrier-protein] C-acyltransferase (decarboxylating) (3OAS4M5), EC 2.3.1.41
   4-methyl-pentanoyl-ACP + H+ + Malonyl-[acyl-carrier protein] -> 6-methyl-3-oxo-heptanoyl-ACP + acyl carrier protein + CO2  (cytosol)
   Genes: L880_RS0111070 and (L880_RS0105885 or L880_RS0111090)

77. 6-methyl-3-oxo-heptanoyl-ACPNADP+ oxidoreductase (3OAR6M7), EC 1.1.1.100
   6-methyl-3-oxo-heptanoyl-ACP + H+ + NADPH <-> 6-methyl-3-hydroxy-heptanoyl-ACP + NADP+  (cytosol)
   Genes: L880_RS0115935 or L880_RS0107955 or L880_RS0117445 or L880_RS0123515 or L880_RS0111080 or L880_RS0106270 or L880_RS0119645 or L880_RS0112950 or L880_RS0130245 or L880_RS0113450 or L880_RS0116955 or L880_RS0113995 or L880_RS0116065 or L880_RS0103505 or L880_RS0115890 or L880_RS0123820 or L880_RS0106695 or L880_RS0116890 or L880_RS0123415

78. enoyl-[acyl-carrier-protein] reductase (NADH) (n-C6:0) (EAR60x), EC 1.3.1.9
   H+ + NADH + trans-Hex-2-enoyl-[acyl-carrier protein] -> Hexanoyl-ACP (n-C6:0ACP) + NAD+  (cytosol)
   Genes: L880_RS0114665 or L880_RS0104020

79. 3-oxoacyl-[acyl-carrier-protein] synthase (n-C8:0) (3OAS80), EC 2.3.1.41
   H+ + Hexanoyl-ACP (n-C6:0ACP) + Malonyl-[acyl-carrier protein] -> 3-Oxooctanoyl-[acyl-carrier protein] + acyl carrier protein + CO2  (cytosol)
   Genes: (L880_RS0111090 or L880_RS0105885) and L880_RS0111070

80. 3-oxoacyl-[acyl-carrier-protein] reductase (n-C8:0) (3OAR80), EC 1.1.1.100
   3-Oxooctanoyl-[acyl-carrier protein] + H+ + NADPH <-> (R)-3-Hydroxyoctanoyl-[acyl-carrier protein] + NADP+  (cytosol)
   Genes: L880_RS0115935 or L880_RS0117445 or L880_RS0107955 or L880_RS0123515 or L880_RS0111080 or L880_RS0116065 or L880_RS0106270 or L880_RS0112950 or L880_RS0119645 or L880_RS0130245 or L880_RS0113995 or L880_RS0116955 or L880_RS0113450 or L880_RS0123415 or L880_RS0116890 or L880_RS0103505 or L880_RS0123820 or L880_RS0106695 or L880_RS0115890

81. 6-methyl-trans-hept-2-enoyl-ACPNAD+ oxidoreductase (A-specific) (EAR6M7x), EC 1.3.1.9
   6-methyl-trans-hept-2-enoyl-ACP + H+ + NADH -> 6-methyl-heptanoyl-ACP + NAD+  (cytosol)
   Genes: L880_RS0104020 or L880_RS0114665

82. 6-methyl-heptanoyl-ACPmalonyl-[acyl-carrier-protein] C-acyltransferase (decarboxylating) (3OAS6M7), EC 2.3.1.41
   6-methyl-heptanoyl-ACP + H+ + Malonyl-[acyl-carrier protein] -> 8-methyl-3-oxo-nonanoyl-ACP + acyl carrier protein + CO2  (cytosol)
   Genes: L880_RS0111070 and (L880_RS0105885 or L880_RS0111090)

83. 8-methyl-3-oxo-nonanoyl-ACPNADP+ oxidoreductase (3OAR8M9), EC 1.1.1.100
   8-methyl-3-oxo-nonanoyl-ACP + H+ + NADPH <-> 8-methyl-3-hydroxy-nonanoyl-ACP + NADP+  (cytosol)
   Genes: L880_RS0115935 or L880_RS0123515 or L880_RS0117445 or L880_RS0107955 or L880_RS0111080 or L880_RS0116065 or L880_RS0130245 or L880_RS0119645 or L880_RS0112950 or L880_RS0106270 or L880_RS0113450 or L880_RS0116955 or L880_RS0113995 or L880_RS0116890 or L880_RS0123415 or L880_RS0103505 or L880_RS0115890 or L880_RS0123820 or L880_RS0106695

84. enoyl-[acyl-carrier-protein] reductase (NADH) (n-C8:0) (EAR80x), EC 1.3.1.9
   H+ + NADH + trans-Oct-2-enoyl-[acyl-carrier protein] -> NAD+ + Octanoyl-ACP (n-C8:0ACP)  (cytosol)
   Genes: L880_RS0104020 or L880_RS0114665

85. 3-oxoacyl-[acyl-carrier-protein] synthase (n-C10:0) (3OAS100), EC 2.3.1.41
   H+ + Malonyl-[acyl-carrier protein] + Octanoyl-ACP (n-C8:0ACP) -> 3-Oxodecanoyl-[acyl-carrier protein] + acyl carrier protein + CO2  (cytosol)
   Genes: L880_RS0111070 and (L880_RS0111090 or L880_RS0105885)

86. 3-oxoacyl-[acyl-carrier-protein] reductase (n-C10:0) (3OAR100), EC 1.1.1.100
   3-Oxodecanoyl-[acyl-carrier protein] + H+ + NADPH <-> (R)-3-Hydroxydecanoyl-[acyl-carrier protein] + NADP+  (cytosol)
   Genes: L880_RS0103505 or L880_RS0123820 or L880_RS0106695 or L880_RS0115890 or L880_RS0116890 or L880_RS0123415 or L880_RS0106270 or L880_RS0119645 or L880_RS0112950 or L880_RS0130245 or L880_RS0116955 or L880_RS0113995 or L880_RS0113450 or L880_RS0116065 or L880_RS0111080 or L880_RS0115935 or L880_RS0117445 or L880_RS0107955 or L880_RS0123515

87. 8-methyl-trans-non-2-enoyl-ACPNAD+ oxidoreductase (A-specific) (EAR8M9x), EC 1.3.1.9
   8-methyl-trans-non-2-enoyl-ACP + H+ + NADH -> 8-methyl-nonanoyl-ACP + NAD+  (cytosol)
   Genes: L880_RS0104020 or L880_RS0114665

88. 8-methyl-nonanoyl-ACPmalonyl-[acyl-carrier-protein] C-acyltransferase (decarboxylating) (3OAS8M9), EC 2.3.1.41
   8-methyl-nonanoyl-ACP + H+ + Malonyl-[acyl-carrier protein] -> 10-methyl-3-oxo-undecanoyl-ACP + acyl carrier protein + CO2  (cytosol)
   Genes: (L880_RS0111090 or L880_RS0105885) and L880_RS0111070

89. 10-methyl-3-oxo-undecanoyl-ACPNADP+ oxidoreductase (3OAR10M11), EC 1.1.1.100
   10-methyl-3-oxo-undecanoyl-ACP + H+ + NADPH <-> 10-methyl-3-hydroxy-undecanoyl-ACP + NADP+  (cytosol)
   Genes: L880_RS0115935 or L880_RS0117445 or L880_RS0107955 or L880_RS0123515 or L880_RS0111080 or L880_RS0116065 or L880_RS0106270 or L880_RS0119645 or L880_RS0130245 or L880_RS0112950 or L880_RS0113995 or L880_RS0116955 or L880_RS0113450 or L880_RS0123415 or L880_RS0116890 or L880_RS0103505 or L880_RS0115890 or L880_RS0123820 or L880_RS0106695

90. 3-hydroxyacyl-CoA dehydratase (3-hydroxyisobutyryl-CoA) (ECOAH12), EC 4.2.1.17
   2-Methylprop-2-enoyl-CoA + H2O -> (S)-3-Hydroxyisobutyryl-CoA  (cytosol)
   Genes: L880_RS0123685 or L880_RS0101515 or L880_RS0117070 or L880_RS0113595 or L880_RS0111610 or L880_RS0130720 or L880_RS0119605 or L880_RS0113240 or L880_RS0110630 or L880_RS0108130 or L880_RS0113640 or L880_RS0118675 or L880_RS0114530 or L880_RS0129385 or L880_RS0130220 or L880_RS0126000 or L880_RS0125995 or L880_RS0118655 or L880_RS0103285 or L880_RS0123435 or L880_RS0103480 or L880_RS0114555 or L880_RS0127210 or L880_RS0112980

91. 2-Methylprop-2-enoyl-CoA (2-Methylbut-2-enoyl-CoA) (ECOAH9), EC 4.2.1.17
   2-methylcrotonoyl-CoA(4-) + H2O <-> (2S,3S)-3-hydroxy-2-methylbutanoyl-CoA(4-)  (cytosol)
   Genes: (L880_RS0118675 or L880_RS0113640 or L880_RS0130720 or L880_RS0119605 or L880_RS0110630 or L880_RS0113240 or L880_RS0108130 or L880_RS0123685 or L880_RS0101515 or L880_RS0113595 or L880_RS0117070 or L880_RS0111610 or L880_RS0114555 or L880_RS0112980 or L880_RS0127210 or L880_RS0103480 or L880_RS0118655 or L880_RS0103285 or L880_RS0123435 or L880_RS0114530 or L880_RS0129385 or L880_RS0126000 or L880_RS0130220 or L880_RS0125995) or L880_RS0129220

92. 3-hydroxyacyl-CoA dehydrogenase (2-Methylacetoacetyl-CoA) (HACD9), EC 1.1.1.35
   (2S,3S)-3-hydroxy-2-methylbutanoyl-CoA(4-) + NAD+ <-> 2-methylacetoacetyl-CoA(4-) + H+ + NADH  (cytosol)
   Genes: (L880_RS0129220 or L880_RS0103480 or L880_RS0116090 or L880_RS0114555 or L880_RS0111600 or L880_RS0122435 or L880_RS0129380 or L880_RS0118655) and L880_RS0129220

93. Fatty-Acid- Coenzyme A Ligase (Tetradecanoate) (FACOAL140i), EC 6.2.1.3
   ATP + CoA + tetradecanoate (n-C14:0) -> AMP + Diphosphate + Tetradecanoyl-CoA (n-C14:0CoA)  (cytosol)
   Genes: L880_RS0130225 or L880_RS0118690 or L880_RS0101425 or L880_RS0110635 or L880_RS0112990 or L880_RS0118780 or L880_RS0116670 or L880_RS0130230 or L880_RS0120815 or L880_RS0130935 or L880_RS0108790 or L880_RS0130685 or L880_RS0116360 or L880_RS33150 or L880_RS0130325 or L880_RS0113100 or L880_RS0103875 or L880_RS0113260 or L880_RS0118590 or L880_RS0107090 or L880_RS0114415 or L880_RS0130190 or L880_RS0124000

94. C160 Fatty Acid Activation (FACOAL160i), EC 6.2.1.3
   ATP + CoA + Hexadecanoate (n-C16:0) -> AMP + Palmitoyl-CoA (n-C16:0CoA) + Diphosphate  (cytosol)
   Genes: (L880_RS33150 or L880_RS0130230 or L880_RS0120815 or L880_RS0130935 or L880_RS0108790 or L880_RS0130685 or L880_RS0116360 or L880_RS0118780 or L880_RS0116670 or L880_RS0110635 or L880_RS0101425 or L880_RS0112990 or L880_RS0118690 or L880_RS0130225 or L880_RS0124000 or L880_RS0130190 or L880_RS0114415 or L880_RS0113260 or L880_RS0107090 or L880_RS0118590 or L880_RS0103875 or L880_RS0113100 or L880_RS0130325) or L880_RS0128600

95. Fatty-Acid- Coenzyme A Ligase (Hexadecenoate) (FACOAL161)
   ATP + CoA + Hexadecenoate (n-C16:1) <-> AMP + Hexadecenoyl-CoA (n-C16:1CoA) + Diphosphate  (cytosol)
   Genes: L880_RS0112990 or L880_RS0110635 or L880_RS0101425 or L880_RS0130225 or L880_RS0118690 or L880_RS0130685 or L880_RS0130935 or L880_RS0116360 or L880_RS0108790 or L880_RS0130230 or L880_RS0120815 or L880_RS33150 or L880_RS0116670 or L880_RS0118780 or L880_RS0113100 or L880_RS0103875 or L880_RS0130325 or L880_RS0124000 or L880_RS0107090 or L880_RS0118590 or L880_RS0113260 or L880_RS0130190 or L880_RS0114415

96. C180 Fatty Acid Activation (FACOAL180i), EC 6.2.1.3
   ATP + CoA + octadecanoate (n-C18:0) -> AMP + Diphosphate + Stearoyl-CoA (n-C18:0CoA)  (cytosol)
   Genes: L880_RS0116670 or L880_RS0118780 or L880_RS33150 or L880_RS0130935 or L880_RS0130685 or L880_RS0116360 or L880_RS0108790 or L880_RS0130230 or L880_RS0120815 or L880_RS0118690 or L880_RS0130225 or L880_RS0112990 or L880_RS0110635 or L880_RS0101425 or L880_RS0114415 or L880_RS0130190 or L880_RS0118590 or L880_RS0107090 or L880_RS0113260 or L880_RS0124000 or L880_RS0130325 or L880_RS0103875 or L880_RS0113100

97. C181 Fatty Acid Activation (FACOAL181i), EC 6.2.1.3
   ATP + CoA + octadecenoate (n-C18:1) -> AMP + Octadecenoyl-CoA (n-C18:1CoA) + Diphosphate  (cytosol)
   Genes: L880_RS0116670 or L880_RS0118780 or L880_RS0116360 or L880_RS0130935 or L880_RS0130685 or L880_RS0108790 or L880_RS0120815 or L880_RS0130230 or L880_RS33150 or L880_RS0130225 or L880_RS0118690 or L880_RS0112990 or L880_RS0110635 or L880_RS0101425 or L880_RS0107090 or L880_RS0118590 or L880_RS0113260 or L880_RS0114415 or L880_RS0130190 or L880_RS0124000 or L880_RS0130325 or L880_RS0113100 or L880_RS0103875

98. fatty-acid--CoA ligase (ANTEISO15) (FACOALAI15), EC 6.2.1.3
   ATP + CoA + Fatty acid (Anteiso-C15:0) <-> fa4coa,Anteiso-C15:0 CoA Anteisopentadecanoyl-CoA + AMP + Diphosphate  (cytosol)
   Genes: L880_RS0124000 or L880_RS0118590 or L880_RS0107090 or L880_RS0113260 or L880_RS0130190 or L880_RS0114415 or L880_RS0113100 or L880_RS0103875 or L880_RS0130325 or L880_RS0116360 or L880_RS0130935 or L880_RS0130685 or L880_RS0108790 or L880_RS0120815 or L880_RS0130230 or L880_RS33150 or L880_RS0116670 or L880_RS0118780 or L880_RS0112990 or L880_RS0101425 or L880_RS0110635 or L880_RS0130225 or L880_RS0118690

99. fatty-acid--CoA ligase (ANTEISO17) (FACOALAI17), EC 6.2.1.3
   ATP + CoA + Fatty acid (Anteiso-C17:0) <-> fa12coa,Anteiso-C17:0 CoA Anteisoheptadecanoyl-CoA + AMP + Diphosphate  (cytosol)
   Genes: L880_RS0114415 or L880_RS0130190 or L880_RS0113260 or L880_RS0118590 or L880_RS0107090 or L880_RS0124000 or L880_RS0130325 or L880_RS0103875 or L880_RS0113100 or L880_RS0118780 or L880_RS0116670 or L880_RS33150 or L880_RS0120815 or L880_RS0130230 or L880_RS0130935 or L880_RS0130685 or L880_RS0108790 or L880_RS0116360 or L880_RS0118690 or L880_RS0130225 or L880_RS0101425 or L880_RS0110635 or L880_RS0112990

100. fatty-acid--CoA ligase (ISO14) (FACOALI14), EC 6.2.1.3
   ATP + CoA + Fatty acid (Iso-C14:0) <-> AMP + fa1coa,Iso-C14:0 CoA Isotetradecanoyl-CoA + Diphosphate  (cytosol)
   Genes: L880_RS0118690 or L880_RS0130225 or L880_RS0110635 or L880_RS0101425 or L880_RS0112990 or L880_RS0118780 or L880_RS0116670 or L880_RS33150 or L880_RS0130230 or L880_RS0120815 or L880_RS0116360 or L880_RS0130935 or L880_RS0130685 or L880_RS0108790 or L880_RS0130325 or L880_RS0103875 or L880_RS0113100 or L880_RS0114415 or L880_RS0130190 or L880_RS0113260 or L880_RS0118590 or L880_RS0107090 or L880_RS0124000

101. fatty-acid--CoA ligase (ISO15) (FACOALI15), EC 6.2.1.3
   ATP + CoA + Fatty acid (Iso-C15:0) <-> AMP + fa3coa,Iso-C15:0 CoA Isopentadecanoyl-CoA + Diphosphate  (cytosol)
   Genes: L880_RS0118780 or L880_RS0116670 or L880_RS0120815 or L880_RS0130230 or L880_RS0130685 or L880_RS0130935 or L880_RS0108790 or L880_RS0116360 or L880_RS33150 or L880_RS0130225 or L880_RS0118690 or L880_RS0110635 or L880_RS0101425 or L880_RS0112990 or L880_RS0113260 or L880_RS0118590 or L880_RS0107090 or L880_RS0114415 or L880_RS0130190 or L880_RS0124000 or L880_RS0130325 or L880_RS0113100 or L880_RS0103875

102. fatty-acid--CoA ligase (ISO16) (FACOALI16), EC 6.2.1.3
   ATP + CoA + Fatty acid (iso-C16:0) <-> AMP + fa6coa,Iso-C16:0 CoA Isohexadecanoyl-CoA + Diphosphate  (cytosol)
   Genes: L880_RS0130325 or L880_RS0103875 or L880_RS0113100 or L880_RS0130190 or L880_RS0114415 or L880_RS0107090 or L880_RS0118590 or L880_RS0113260 or L880_RS0124000 or L880_RS0118690 or L880_RS0130225 or L880_RS0112990 or L880_RS0110635 or L880_RS0101425 or L880_RS0116670 or L880_RS0118780 or L880_RS33150 or L880_RS0130935 or L880_RS0130685 or L880_RS0116360 or L880_RS0108790 or L880_RS0130230 or L880_RS0120815

103. fatty-acid--CoA ligase (ISO17) (FACOALI17), EC 6.2.1.3
   ATP + CoA + Fatty acid (Iso-C17:0) <-> AMP + fa11coa, Iso-C17:0 CoA Isoheptadecanoyl-CoA + Diphosphate  (cytosol)
   Genes: L880_RS0118780 or L880_RS0116670 or L880_RS33150 or L880_RS0120815 or L880_RS0130230 or L880_RS0130935 or L880_RS0116360 or L880_RS0130685 or L880_RS0108790 or L880_RS0118690 or L880_RS0130225 or L880_RS0110635 or L880_RS0101425 or L880_RS0112990 or L880_RS0130190 or L880_RS0114415 or L880_RS0113260 or L880_RS0118590 or L880_RS0107090 or L880_RS0124000 or L880_RS0130325 or L880_RS0103875 or L880_RS0113100

104. 3-hydroxyacyl-CoA dehydrogenase (acetoacetyl-CoA) (HACD1), EC 1.1.1.35
   Acetoacetyl-CoA + H+ + NADH <-> (S)-3-hydroxybutanoyl-CoA(4-) + NAD+  (cytosol)
   Genes: (L880_RS0118655 or L880_RS0111600 or L880_RS0122435 or L880_RS0129380 or L880_RS0116090 or L880_RS0114555 or L880_RS0129220 or L880_RS0103480) and L880_RS0129220

105. 3-hydroxyacyl-CoA dehydratase (3-hydroxybutanoyl-CoA) (ECOAH1), EC 4.2.1.17
   (S)-3-hydroxybutanoyl-CoA(4-) <-> crotonoyl-CoA(4-) + H2O  (cytosol)
   Genes: L880_RS0112980 or L880_RS0114555 or L880_RS0127210 or L880_RS0103480 or L880_RS0118655 or L880_RS0103285 or L880_RS0123435 or L880_RS0114530 or L880_RS0126000 or L880_RS0130220 or L880_RS0129385 or L880_RS0125995 or L880_RS0118675 or L880_RS0113640 or L880_RS0130720 or L880_RS0119605 or L880_RS0110630 or L880_RS0113240 or L880_RS0108130 or L880_RS0101515 or L880_RS0123685 or L880_RS0113595 or L880_RS0117070 or L880_RS0111610

106. 3-hydroxyacyl-CoA dehydrogenase (3-oxohexanoyl-CoA) (HACD2), EC 1.1.1.35
   3-Oxohexanoyl-CoA + H+ + NADH <-> (S)-3-Hydroxyhexanoyl-CoA + NAD+  (cytosol)
   Genes: L880_RS0129220 and (L880_RS0111600 or L880_RS0129380 or L880_RS0122435 or L880_RS0118655 or L880_RS0129220 or L880_RS0103480 or L880_RS0114555 or L880_RS0116090)

107. 3-hydroxyacyl-CoA dehydrogenase (3-oxooctanoyl-CoA) (HACD3), EC 1.1.1.35
   3-Oxooctanoyl-CoA + H+ + NADH <-> (S)-3-Hydroxyoctanoyl-CoA + NAD+  (cytosol)
   Genes: (L880_RS0122435 or L880_RS0129380 or L880_RS0111600 or L880_RS0118655 or L880_RS0103480 or L880_RS0129220 or L880_RS0116090 or L880_RS0114555) and L880_RS0129220

108. 3-hydroxyacyl-CoA dehydratase (3-hydroxyoctanoyl-CoA) (ECOAH3), EC 4.2.1.17
   (S)-3-Hydroxyoctanoyl-CoA <-> H2O + trans-Oct-2-enoyl-CoA  (cytosol)
   Genes: L880_RS0103480 or L880_RS0127210 or L880_RS0114555 or L880_RS0112980 or L880_RS0125995 or L880_RS0130220 or L880_RS0126000 or L880_RS0129385 or L880_RS0114530 or L880_RS0123435 or L880_RS0103285 or L880_RS0118655 or L880_RS0113640 or L880_RS0118675 or L880_RS0111610 or L880_RS0117070 or L880_RS0113595 or L880_RS0101515 or L880_RS0123685 or L880_RS0108130 or L880_RS0113240 or L880_RS0110630 or L880_RS0130720 or L880_RS0119605

109. acyl-CoA dehydrogenase (octanoyl-CoA), reversed (ACOAD3rev), EC 1.3.8.7, 1.3.8.8
   H+ + NADH + trans-Oct-2-enoyl-CoA -> NAD+ + Octanoyl-CoA (n-C8:0CoA)  (cytosol)
   Genes: L880_RS0112995 or L880_RS0129205 or L880_RS31925 or L880_RS0112885 or L880_RS0117155 or L880_RS0109595

110. 3-hydroxyacyl-CoA dehydrogenase (3-oxodecanoyl-CoA) (HACD4), EC 1.1.1.35
   3-Oxodecanoyl-CoA + H+ + NADH <-> (S)-3-Hydroxydecanoyl-CoA + NAD+  (cytosol)
   Genes: L880_RS0129220 and (L880_RS0103480 or L880_RS0129220 or L880_RS0116090 or L880_RS0114555 or L880_RS0122435 or L880_RS0129380 or L880_RS0111600 or L880_RS0118655)

111. 3-hydroxyacyl-CoA dehydratase (3-hydroxydecanoyl-CoA) (ECOAH4), EC 4.2.1.17
   (S)-3-Hydroxydecanoyl-CoA <-> trans-Dec-2-enoyl-CoA + H2O  (cytosol)
   Genes: L880_RS0101515 or L880_RS0123685 or L880_RS0117070 or L880_RS0113595 or L880_RS0111610 or L880_RS0119605 or L880_RS0130720 or L880_RS0110630 or L880_RS0113240 or L880_RS0108130 or L880_RS0113640 or L880_RS0118675 or L880_RS0114530 or L880_RS0130220 or L880_RS0126000 or L880_RS0129385 or L880_RS0125995 or L880_RS0118655 or L880_RS0103285 or L880_RS0123435 or L880_RS0103480 or L880_RS0114555 or L880_RS0112980 or L880_RS0127210

112. acyl-CoA dehydrogenase (decanoyl-CoA), reversed (ACOAD4rev), EC 1.3.8.7, 1.3.8.8
   trans-Dec-2-enoyl-CoA + H+ + NADH -> Decanoyl-CoA (n-C10:0CoA) + NAD+  (cytosol)
   Genes: L880_RS0112885 or L880_RS0112995 or L880_RS31925 or L880_RS0129205 or L880_RS0117155 or L880_RS0109595

113. 3-hydroxyacyl-CoA dehydrogenase (3-oxododecanoyl-CoA) (HACD5), EC 1.1.1.35
   3-Oxododecanoyl-CoA + H+ + NADH <-> (S)-3-Hydroxydodecanoyl-CoA + NAD+  (cytosol)
   Genes: (L880_RS0122435 or L880_RS0129380 or L880_RS0111600 or L880_RS0118655 or L880_RS0103480 or L880_RS0129220 or L880_RS0116090 or L880_RS0114555) and L880_RS0129220

114. 3-hydroxyacyl-CoA dehydratase (3-hydroxydodecanoyl-CoA) (ECOAH5), EC 4.2.1.17
   (S)-3-Hydroxydodecanoyl-CoA <-> trans-Dodec-2-enoyl-CoA + H2O  (cytosol)
   Genes: L880_RS0123435 or L880_RS0103285 or L880_RS0118655 or L880_RS0125995 or L880_RS0126000 or L880_RS0129385 or L880_RS0130220 or L880_RS0114530 or L880_RS0127210 or L880_RS0114555 or L880_RS0112980 or L880_RS0103480 or L880_RS0108130 or L880_RS0110630 or L880_RS0113240 or L880_RS0130720 or L880_RS0119605 or L880_RS0111610 or L880_RS0113595 or L880_RS0117070 or L880_RS0101515 or L880_RS0123685 or L880_RS0118675 or L880_RS0113640

115. acyl-CoA dehydrogenase (dodecanoyl-CoA), reversed (ACOAD5rev), EC 1.3.8.7, 1.3.8.8
   trans-Dodec-2-enoyl-CoA + H+ + NADH -> Dodecanoyl-CoA (n-C12:0CoA) + NAD+  (cytosol)
   Genes: L880_RS0109595 or L880_RS0117155 or L880_RS0129205 or L880_RS0112995 or L880_RS31925 or L880_RS0112885

116. 3-hydroxyacyl-CoA dehydrogenase (3-oxotetradecanoyl-CoA) (HACD6), EC 1.1.1.35
   3-Oxotetradecanoyl-CoA + H+ + NADH <-> (S)-3-Hydroxytetradecanoyl-CoA + NAD+  (cytosol)
   Genes: (L880_RS0103480 or L880_RS0129220 or L880_RS0114555 or L880_RS0116090 or L880_RS0129380 or L880_RS0122435 or L880_RS0111600 or L880_RS0118655) and L880_RS0129220

117. 3-hydroxyacyl-CoA dehydratase (3-hydroxytetradecanoyl-CoA) (ECOAH6), EC 4.2.1.17
   (S)-3-Hydroxytetradecanoyl-CoA <-> H2O + trans-Tetradec-2-enoyl-CoA  (cytosol)
   Genes: L880_RS0114530 or L880_RS0126000 or L880_RS0129385 or L880_RS0130220 or L880_RS0125995 or L880_RS0118655 or L880_RS0103285 or L880_RS0123435 or L880_RS0103480 or L880_RS0127210 or L880_RS0114555 or L880_RS0112980 or L880_RS0101515 or L880_RS0123685 or L880_RS0113595 or L880_RS0117070 or L880_RS0111610 or L880_RS0119605 or L880_RS0130720 or L880_RS0110630 or L880_RS0113240 or L880_RS0108130 or L880_RS0113640 or L880_RS0118675

118. acyl-CoA dehydrogenase (tetradecanoyl-CoA), reversed (ACOAD6rev), EC 1.3.8.7, 1.3.8.8
   H+ + NADH + trans-Tetradec-2-enoyl-CoA -> NAD+ + Tetradecanoyl-CoA (n-C14:0CoA)  (cytosol)
   Genes: L880_RS0112885 or L880_RS31925 or L880_RS0112995 or L880_RS0129205 or L880_RS0117155 or L880_RS0109595

119. 3-hydroxyacyl-CoA dehydrogenase (3-oxohexadecanoyl-CoA) (HACD7), EC 1.1.1.35
   3-oxopalmitoyl-CoA(4-) + H+ + NADH <-> (S)-3-Hydroxyhexadecanoyl-CoA + NAD+  (cytosol)
   Genes: L880_RS0129220 and (L880_RS0129380 or L880_RS0122435 or L880_RS0111600 or L880_RS0118655 or L880_RS0103480 or L880_RS0129220 or L880_RS0114555 or L880_RS0116090)

120. 3-hydroxyacyl-CoA dehydratase (3-hydroxyhexadecanoyl-CoA) (ECOAH7), EC 4.2.1.17
   (S)-3-Hydroxyhexadecanoyl-CoA <-> H2O + trans-Hexadec-2-enoyl-CoA  (cytosol)
   Genes: L880_RS0123435 or L880_RS0103285 or L880_RS0118655 or L880_RS0125995 or L880_RS0130220 or L880_RS0126000 or L880_RS0129385 or L880_RS0114530 or L880_RS0127210 or L880_RS0114555 or L880_RS0112980 or L880_RS0103480 or L880_RS0108130 or L880_RS0113240 or L880_RS0110630 or L880_RS0130720 or L880_RS0119605 or L880_RS0111610 or L880_RS0117070 or L880_RS0113595 or L880_RS0123685 or L880_RS0101515 or L880_RS0118675 or L880_RS0113640

121. acyl-CoA dehydrogenase (hexadecanoyl-CoA), irreversible (ACOAD7i), EC 1.3.8.7, 1.3.8.8
   H+ + trans-Hexadec-2-enoyl-CoA + NADH -> NAD+ + Palmitoyl-CoA (n-C16:0CoA)  (cytosol)
   Genes: L880_RS0117155 or L880_RS0109595 or L880_RS0112885 or L880_RS0129205 or L880_RS0112995 or L880_RS31925

122. 3-hydroxyadipyl-CoA dehydrogenase (NADH) (HADPCOADH3), EC 1.1.1.35
   (3S)-3-Hydroxyadipyl-CoA + NAD+ -> H+ + NADH + 3-Oxoadipyl-CoA  (cytosol)
   Genes: L880_RS0129220 and (L880_RS0114555 or L880_RS0116090 or L880_RS0103480 or L880_RS0129220 or L880_RS0118655 or L880_RS0129380 or L880_RS0122435 or L880_RS0111600)

123. beta-ketoacyl-ACP synthase (KAS14), EC 2.3.1.41
   Acetyl-ACP + H+ + Malonyl-[acyl-carrier protein] -> acyl carrier protein + Acetoacetyl-ACP + CO2  (cytosol)
   Genes: L880_RS0111070 and (L880_RS0111090 or L880_RS0105885)

124. 3-oxoacyl-[acyl-carrier-protein] reductase (n-C4:0) (3OAR40), EC 1.1.1.100
   Acetoacetyl-ACP + H+ + NADPH <-> (3R)-3-Hydroxyacyl-[acyl-carrier protein] + NADP+  (cytosol)
   Genes: L880_RS0103505 or L880_RS0115890 or L880_RS0123820 or L880_RS0106695 or L880_RS0116890 or L880_RS0123415 or L880_RS0106270 or L880_RS0119645 or L880_RS0130245 or L880_RS0112950 or L880_RS0116955 or L880_RS0113995 or L880_RS0113450 or L880_RS0116065 or L880_RS0111080 or L880_RS0115935 or L880_RS0117445 or L880_RS0107955 or L880_RS0123515